Organism: Homo sapiens

Components:
1. PCDH17 (Protocadherin-17, UniProt O14917)
2. FCGR1A (High affinity immunoglobulin gamma Fc receptor I, UniProt P12314)
3. PCDH19 (Protocadherin-19, UniProt Q8TAB3)
4. PCDH12 (Protocadherin-12, UniProt Q9NPG4)

hu.MAP: huMAP3_13612.1
Evidence: machine learning method evidence used in automatic assertion (ECO:0008004)

Complex: Predicted complex FCGR1A-PCDH12-PCDH17-PCDH19
Complex Portal accession: CPX-23563